Fatty acid beta-oxidation in Thermoplasma volcanium GSS1

Class: Lipid metabolism. Proteins placed by automatic annotation (unreviewed entries).

Other members. Genes: TVG1375310 (Q978T2)
